Regulation of TP53 Expression and Degradation

Organism: Rattus norvegicus
Source: Reactome R-RNO-6806003; GO: regulation of signal transduction by p53 class mediator (GO:1901796)

Inferred computationally, by protein orthology, from the curated human pathway; names of forms and residue numbers follow that pathway's proteins.

Part of: Regulation of TP53 Activity
Sub-pathways:
- Regulation of TP53 Expression
- Regulation of TP53 Degradation

References, PMID: 12654245, 15103385, 21814038, 8319905, 11923872, 16213212, 9529249, 19250907, 19293287, 17499002, 11883935, 7878469, 17121812, 15563468, 23303139, 21986495

Members (sub-pathways included) (35): A0A8I6G5V3, Akt1, Akt2, Akt3, Atm, Ccna1, Ccna2, Ccng1, Cdk1, Cdk2, D4A1A5, Daxx, Mapkap1, Mdm4, Mlst8, Mtor, Pdpk1, Phf20, Ppp2ca, Ppp2cb, Ppp2r1a, Ppp2r1b, Prr5, Q9R019, Rffl, Rictor, Rnf34, Rps27a, Sgk1, Tp53, Uba52, Ubb, Ubc, Usp2, Usp7